Starch metabolism in Paenibacillus antarcticus CECT 5836
Subsystem of EMBL GEMs Paenibacillus antarcticus CECT 5836, a genome-scale metabolic model of Paenibacillus antarcticus CECT 5836. It holds 3 reactions and 2 genes.
The model file names no subsystems; reactions are grouped by the subsystem or pathway that their identifiers have in BiGG, VMH, KEGG or MetaCyc, so a group may be only a fragment of its pathway.

1. Starch hydrolysis by alpha-1,4-amylase and alpha-1,6 pullulanase
   499 H2O + Starch n=1200 repeat units (300 repeat units amylose, 900 repeat units amylopectin, corresponds to potatoe starch) => 100 D-Glucose + 100 Maltose + 300 Maltotriose  (extracellular space)
   Genes: WP_068649873.1 and WP_068652971.1

2. Amylose hydrolysis by alpha-1,4-amylase
   199 H2O + Amylose (n=300 repeat units, alpha-1,4-glc) => 100 D-Glucose + 100 Maltose  (extracellular space)
   Genes: WP_068649873.1

3. Pullulane hydrolysis by alpha-1,6 pullulanase and ?
   399 H2O + Pullulan (n=1200 repeat units, alpha-1,4 and alph-1,6 bounds) => 400 Maltotriose  (extracellular space)
   Genes: WP_068652971.1

Genes: WP_068649873.1, WP_068652971.1